RNA polymerase - Yersinia aldovae
KEGG pathway yal03020
Organism: Yersinia aldovae (Prokaryotes > Bacteria > Enterobacteria > Yersinia)
Genes are placed on KEGG's reference pathway by orthology. The organism may not use every step.
Class: Genetic Information Processing > Transcription

Genes:
  rpoB (AT01_2178): DNA-directed RNA polymerase, beta subunit [K03043; EC 2.7.7.6]
  rpoC (AT01_2177): DNA-directed RNA polymerase, beta' subunit [K03046; EC 2.7.7.6]
  rpoA (AT01_2774): DNA-directed RNA polymerase, alpha subunit [K03040; EC 2.7.7.6]
  rpoZ (AT01_2431): DNA-directed RNA polymerase, omega subunit [K03060; EC 2.7.7.6]
